Organism: Eucalyptus grandis
Source: MapMan bin assignment (MapMan 3, Phytozome 201)

Genes assigned to this bin (2):
- LOC104423706 (40S ribosomal protein S15)
- LOC104456123 (40S ribosomal protein S15-4)

MapMan bin: protein > synthesis > ribosomal protein > eukaryotic > 40S subunit > S15
Identifier: 29.2.1.2.1.15
Parent bin: protein > synthesis > ribosomal protein > eukaryotic > 40S subunit
